Amino acid metabolism > biosynthesis > aspartate family > aspartate-derived amino acids > methionine > transsulfuration pathway
Musa acuminata, MapMan bin assignment (PLAZA 5.0)

Identifier: 4.1.2.2.6.1
Parent bin: Amino acid metabolism > biosynthesis > aspartate family > aspartate-derived amino acids > methionine
Child terms with annotated genes: Amino acid metabolism > biosynthesis > aspartate family > aspartate-derived amino acids > methionine > transsulfuration pathway > cystathionine gamma-synthase (2); Amino acid metabolism > biosynthesis > aspartate family > aspartate-derived amino acids > methionine > transsulfuration pathway > cystathionine beta-lyase (1)

Amino acid metabolism > biosynthesis > aspartate family > aspartate-derived amino acids > methionine > transsulfuration pathway > cystathionine gamma-synthase (2):
Ma01_g15110 Ma06_g12260

Amino acid metabolism > biosynthesis > aspartate family > aspartate-derived amino acids > methionine > transsulfuration pathway > cystathionine beta-lyase (1):
Ma07_g24670
